RNA degradation - Dermacoccus nishinomiyaensis
KEGG pathway dni03018
Organism: Dermacoccus nishinomiyaensis (Prokaryotes > Bacteria > Actinomycetota > Dermacoccus)
Projected from a reference pathway through KEGG orthologs, so not all of it need apply to this organism.
Class: Genetic Information Processing > Folding, sorting and degradation

Genes
eno (HX89_11195): enolase [K01689; EC 4.2.1.11]
HX89_05505: polynucleotide phosphorylase [K00962; EC 2.7.7.8]
HX89_07550: DEAD/DEAH box helicase [K03654; EC 5.6.2.4]
HX89_04775: transcription termination factor Rho [K03628]
HX89_05620: ribonuclease [K12574; EC 3.1.-.-]
dnaK (HX89_03060): molecular chaperone DnaK [K04043]
groEL (HX89_10975): molecular chaperone GroEL [K04077; EC 5.6.1.7]
groEL (HX89_11625): molecular chaperone GroEL [K04077; EC 5.6.1.7]
HX89_11900: polyphosphate kinase [K00937; EC 2.7.4.1]
HX89_01310: polyphosphate kinase [K22468; EC 2.7.4.34]
HX89_00560: RNA nucleotidyltransferase [K00974; EC 2.7.7.72, 3.1.3.-, 3.1.4.-]
